MapMan bin: Coenzyme metabolism > tetrapyrrol biosynthesis > uroporphyrinogen III formation
Species: Ananas comosus
Database: MapMan bin assignment (PLAZA 5.0)
Identifier: 7.12.2
Parent bin: Coenzyme metabolism > tetrapyrrol biosynthesis
Child terms with annotated genes: Coenzyme metabolism > tetrapyrrol biosynthesis > uroporphyrinogen III formation > porphobilinogen synthase (3); Coenzyme metabolism > tetrapyrrol biosynthesis > uroporphyrinogen III formation > porphobilinogen deaminase (1); Coenzyme metabolism > tetrapyrrol biosynthesis > uroporphyrinogen III formation > uroporphyrinogen III synthase (1)

Coenzyme metabolism > tetrapyrrol biosynthesis > uroporphyrinogen III formation > porphobilinogen synthase (3):
Aco024246 Aco024410 LOC109714380

Coenzyme metabolism > tetrapyrrol biosynthesis > uroporphyrinogen III formation > porphobilinogen deaminase (1):
LOC109725022

Coenzyme metabolism > tetrapyrrol biosynthesis > uroporphyrinogen III formation > uroporphyrinogen III synthase (1):
- LOC109718877 (uroporphyrinogen-III synthase, chloroplastic)
